Pathway: alpha-Linolenic acid metabolism - Luidia clathrata (European starfish)
KEGG pathway arun00592
Organism: Luidia clathrata (European starfish) (Eukaryotes > Animals > other Deuterostomes > Echinoderms)
Projected from a reference pathway through KEGG orthologs, so not all of it need apply to this organism.
Class: Metabolism > Lipid metabolism

[Reactions]
* OPC8-CoA => trans-2-Enoyl-OPC8-CoA. OPC8-CoA + FAD <=> trans-2-Enoyl-OPC8-CoA + FADH2 (R07888, EC 1.3.3.6). Catalysed by acyl-CoA oxidase: 117290730, 117300824, 117307137.
* 3-Oxo-OPC8-CoA => OPC6-CoA. OPC6-CoA + Acetyl-CoA <=> CoA + 3-Oxo-OPC8-CoA (R07891, EC 2.3.1.16). Catalysed by acetyl-CoA acyltransferase 1: 117299903.
* OPC6-CoA => trans-2-Enoyl-OPC6-CoA. OPC6-CoA + FAD <=> trans-2-Enoyl-OPC6-CoA + FADH2 (R07892, EC 1.3.3.6). Catalysed by acyl-CoA oxidase: 117290730, 117300824, 117307137.
* 3-Oxo-OPC6-CoA => OPC4-CoA. OPC4-CoA + Acetyl-CoA <=> CoA + 3-Oxo-OPC6-CoA (R07895, EC 2.3.1.16). Catalysed by acetyl-CoA acyltransferase 1: 117299903.
* OPC4-CoA => trans-2-Enoyl-OPC4-CoA. OPC4-CoA + FAD <=> trans-2-Enoyl-OPC4-CoA + FADH2 (R07896, EC 1.3.3.6). Catalysed by acyl-CoA oxidase: 117290730, 117300824, 117307137.
* 3-Oxo-OPC4-CoA => (+)-7-Isojasmonic acid CoA. (+)-7-Isojasmonic acid CoA + Acetyl-CoA <=> CoA + 3-Oxo-OPC4-CoA (R07899, EC 2.3.1.16). Catalysed by acetyl-CoA acyltransferase 1: 117299903.
* (9Z,12Z,15Z)-Octadecatrienoic acid => Stearidonic acid. (9Z,12Z,15Z)-Octadecatrienoic acid + Reduced acceptor + Oxygen <=> Stearidonic acid + Acceptor + 2 H2O (R07861, EC 1.14.19.-). Catalysed by acyl-CoA 6-desaturase (Delta-6 desaturase): 117291165, 117291166, 117291499.
* Phosphatidylcholine => (9Z,12Z,15Z)-Octadecatrienoic acid. Phosphatidylcholine + H2O <=> 1-Acyl-sn-glycero-3-phosphocholine + (9Z,12Z,15Z)-Octadecatrienoic acid (R07859, EC 3.1.1.4). Catalysed by secretory phospholipase A2: 117290934, 117291265, 117295023, 117297340, 117297483, 117303657; phospholipase B1, membrane-associated: 117294822; calcium-independent phospholipase A2: 117292905.
